Organism: Paenibacillus baekrokdamisoli. Proteins placed by automatic annotation (unreviewed entries).

Sub-pathway: sulfite from sulfate
Step 1 of 3: sulfate adenylyltransferase (EC 2.7.7.4). Genes: sat (Back11_53750, A0A3G9IYR2)
  sulfate + ATP + H(+) = adenosine 5'-phosphosulfate + diphosphate [RHEA:18133]
Step 2 of 3: adenylyl-sulfate kinase (EC 2.7.1.25). Genes: cysC_1 (Back11_18960, A0A3G9J437), cysC_2 (Back11_46280, A0A3G9JE81)
  adenosine 5'-phosphosulfate + ATP = 3'-phosphoadenylyl sulfate + ADP + H(+) [RHEA:24152]

Pathway: hydrogen sulfide biosynthesis (sulfur metabolism) in Paenibacillus baekrokdamisoli.
